A KEGG organism pathway
Organism: Brucella melitensis bv. 1 16M (Prokaryotes > Bacteria > Alphaproteobacteria > Brucella)
Derived from the reference map by orthology, which does not show that the pathway is active here.

[Reaction sequence 1]
Step 1: D-Fructose 6-phosphate <=> D-Mannose 6-phosphate. D-Mannose 6-phosphate <=> D-Fructose 6-phosphate (R00772, EC 5.3.1.8). Catalysed by mannose-1-phosphate guanylyltransferase / mannose-6-phosphate isomerase: DK63_2348.
Step 2: D-Mannose 6-phosphate <=> D-Mannose 1-phosphate (R01818, EC 5.4.2.8). Catalysed by phosphomannomutase: DK63_2349, DK63_7.
Step 3: D-Mannose 1-phosphate => GDP-mannose. GTP + D-Mannose 1-phosphate <=> Diphosphate + GDP-mannose (R00885, EC 2.7.7.13). Catalysed by mannose-1-phosphate guanylyltransferase: DK63_8; mannose-1-phosphate guanylyltransferase / mannose-6-phosphate isomerase: DK63_2348.

[Reaction sequence 2]
Step 1: GDP-mannose => GDP-4-dehydro-6-deoxy-D-mannose. GDP-mannose <=> GDP-4-dehydro-6-deoxy-D-mannose + H2O (R00888, EC 4.2.1.47). Catalysed by GDPmannose 4,6-dehydratase: gmd (DK63_2075), gmd (DK63_2400).
Step 2: GDP-4-dehydro-6-deoxy-D-mannose => GDP-L-fucose. GDP-L-fucose + NADP+ <=> GDP-4-dehydro-6-deoxy-D-mannose + NADPH + H+ (R05692, EC 1.1.1.271). Catalysed by GDP-L-fucose synthase: ger1 (DK63_2399).

[Further reactions]
* D-Fructose => D-Fructose 6-phosphate. ATP + D-Fructose <=> ADP + D-Fructose 6-phosphate (R00760, EC 2.7.1.4). Catalysed by fructokinase: DK63_1656.
* D-Fructose 1,6-bisphosphate => D-Fructose 6-phosphate. D-Fructose 1,6-bisphosphate + H2O <=> D-Fructose 6-phosphate + Orthophosphate (R00762, EC 3.1.3.11). Catalysed by fructose-1,6-bisphosphatase I: DK63_2817; fructose-1,6-bisphosphatase II / sedoheptulose-1,7-bisphosphatase: glpX (DK63_700).
* D-Fructose 1,6-bisphosphate <=> D-Glyceraldehyde 3-phosphate. D-Fructose 1,6-bisphosphate <=> Glycerone phosphate + D-Glyceraldehyde 3-phosphate (R01068, EC 4.1.2.13). Catalysed by fructose-bisphosphate aldolase, class II: fba (DK63_2816).
* D-Glyceraldehyde 3-phosphate <=> Glycerone phosphate (R01015, EC 5.3.1.1). Catalysed by triosephosphate isomerase (TIM): tpiA (DK63_574).
* D-Fructose 1-phosphate <=> Glycerone phosphate + D-Glyceraldehyde (R02568, EC 4.1.2.13). Catalysed by fructose-bisphosphate aldolase, class II: fba.
* D-Mannose => D-Mannose 6-phosphate. Protein N(pi)-phospho-L-histidine + D-Mannose <=> Protein histidine + D-Mannose 6-phosphate (R02630, EC 2.7.1.191). Catalysed by mannose PTS system EIIA component: DK63_1461.
* alpha-D-Glucose <=> D-Fructose (R00878, EC 5.3.1.5). Catalysed by xylose isomerase: xylA (DK63_17).
* L-Fuculose 1-phosphate => (S)-Lactaldehyde + Glycerone phosphate. L-Fuculose 1-phosphate <=> Glycerone phosphate + (S)-Lactaldehyde (R02262, EC 4.1.2.17). Catalysed by L-fuculose-phosphate aldolase: DK63_3020.
* 2-Dehydro-3-deoxy-L-fuconate => 2,4-Diketo-3-deoxy-L-fuconate. 2-Dehydro-3-deoxy-L-fuconate + NAD+ <=> 2,4-Diketo-3-deoxy-L-fuconate + NADH + H+ (R10690, EC 1.1.1.434). Catalysed by 2-dehydro-3-deoxy-L-fuconate 4-dehydrogenase: bdh2 (DK63_1779).
* D-Mannitol 1-phosphate <=> Mannitol. D-Mannitol 1-phosphate + H2O <=> Mannitol + Orthophosphate (R02167, EC 3.1.3.22). Catalysed by mannitol-1-/sugar-/sorbitol-6-phosphatase: DK63_308.

Name of this pathway: Fructose and mannose metabolism - Brucella melitensis bv. 1 16M
KEGG pathway bmel00051
Class: Metabolism > Carbohydrate metabolism

[Modules complete in this genome]
* GDP-L-Fuc biosynthesis, GDP-Man => GDP-L-Fuc (M01016)
* GDP-Man biosynthesis, Fru-6P => GDP-Man (M01000)
